Pathway: Arginine and proline metabolism - Abyssicoccus albus
KEGG pathway sbac00330
Organism: Abyssicoccus albus (Prokaryotes > Bacteria > Bacilli > Abyssicoccus)
The steps and any description are KEGG's general ones. This genome's genes are matched to them by orthology.
Class: Metabolism > Amino acid metabolism

## Proline metabolism (module M00972, complete in this genome)
(1) L-Ornithine <=> L-Glutamate 5-semialdehyde. L-Ornithine + 2-Oxoglutarate <=> L-Glutamate 5-semialdehyde + L-Glutamate (R00667, EC 2.6.1.13). Catalysed by ornithine--oxo-acid transaminase: BVH56_06580.
(2) L-Glutamate 5-semialdehyde <=> (S)-1-Pyrroline-5-carboxylate. L-Glutamate 5-semialdehyde <=> (S)-1-Pyrroline-5-carboxylate + H2O (R03314). Non-enzymatic.
(3) (S)-1-Pyrroline-5-carboxylate <=> L-Proline. L-Proline + NAD+ <=> (S)-1-Pyrroline-5-carboxylate + NADH + H+ (R01248, EC 1.5.1.2). Catalysed by pyrroline-5-carboxylate reductase: BVH56_07615. Alternatively: L-Proline + NADP+ <=> (S)-1-Pyrroline-5-carboxylate + NADPH + H+ (R01251, EC 1.5.1.2). Catalysed by pyrroline-5-carboxylate reductase: BVH56_07615.
(4) L-Proline => (S)-1-Pyrroline-5-carboxylate. L-Proline + Quinone <=> (S)-1-Pyrroline-5-carboxylate + Hydroquinone (R01253, EC 1.5.5.2). Catalysed by proline dehydrogenase: BVH56_06125.

## Further reactions
N4-Acetylaminobutanal => 4-Acetamidobutanoate. N4-Acetylaminobutanal + NAD+ + H2O <=> 4-Acetamidobutanoate + NADH + H+ (R05050, EC 1.2.1.3). Catalysed by aldehyde dehydrogenase (NAD+): BVH56_00400, BVH56_01200, BVH56_03055.
L-Glutamate 5-semialdehyde => L-Glutamate. L-Glutamate 5-semialdehyde + NADP+ + H2O <=> L-Glutamate + NADPH + H+ (R13148, EC 1.2.1.88). Catalysed by 1-pyrroline-5-carboxylate dehydrogenase: BVH56_00245, BVH56_06585.
L-Arginine => L-Ornithine. L-Arginine + H2O <=> L-Ornithine + Urea (R00551, EC 3.5.3.1). Catalysed by arginase: BVH56_07540.
4-Aminobutyraldehyde => 4-Aminobutanoate. 4-Aminobutyraldehyde + NADP+ + H2O <=> 4-Aminobutanoate + NADPH + H+ (R01986, EC 1.2.1.3). Catalysed by aldehyde dehydrogenase (NAD+): BVH56_00400, BVH56_01200, BVH56_03055.
4-Aminobutyraldehyde => 4-Aminobutanoate. 4-Aminobutyraldehyde + NAD+ + H2O <=> 4-Aminobutanoate + NADH + H+ (R02549, EC 1.2.1.3). Catalysed by aldehyde dehydrogenase (NAD+): BVH56_00400, BVH56_01200, BVH56_03055.
L-Glutamate 5-semialdehyde => L-Glutamate. L-Glutamate 5-semialdehyde + NAD+ + H2O <=> L-Glutamate + NADH + H+ (R00245, EC 1.2.1.88). Catalysed by 1-pyrroline-5-carboxylate dehydrogenase: BVH56_00245, BVH56_06585.
(S)-1-Pyrroline-5-carboxylate => L-Glutamate. (S)-1-Pyrroline-5-carboxylate + NAD+ + 2 H2O <=> L-Glutamate + NADH + H+ (R00707, EC 1.2.1.88). Catalysed by 1-pyrroline-5-carboxylate dehydrogenase: BVH56_00245, BVH56_06585.
L-1-Pyrroline-3-hydroxy-5-carboxylate => Hydroxyproline. Hydroxyproline + NAD+ <=> L-1-Pyrroline-3-hydroxy-5-carboxylate + NADH + H+ (R03291, EC 1.5.1.2). Catalysed by pyrroline-5-carboxylate reductase: BVH56_07615.
L-1-Pyrroline-3-hydroxy-5-carboxylate => Hydroxyproline. Hydroxyproline + NADP+ <=> L-1-Pyrroline-3-hydroxy-5-carboxylate + NADPH + H+ (R03293, EC 1.5.1.2). Catalysed by pyrroline-5-carboxylate reductase: BVH56_07615.
L-4-Hydroxyglutamate semialdehyde => L-erythro-4-Hydroxyglutamate. L-erythro-4-Hydroxyglutamate + NADH + H+ <=> L-4-Hydroxyglutamate semialdehyde + NAD+ + H2O (R05051, EC 1.2.1.88). Catalysed by 1-pyrroline-5-carboxylate dehydrogenase: BVH56_00245, BVH56_06585.
L-erythro-4-Hydroxyglutamate => (4R)-4-Hydroxy-2-oxoglutarate. L-erythro-4-Hydroxyglutamate + 2-Oxoglutarate <=> (4R)-4-Hydroxy-2-oxoglutarate + L-Glutamate (R05052, EC 2.6.1.1). Catalysed by aspartate aminotransferase: BVH56_04160.
L-1-Pyrroline-3-hydroxy-5-carboxylate => L-erythro-4-Hydroxyglutamate. L-1-Pyrroline-3-hydroxy-5-carboxylate + NAD+ + 2 H2O <=> L-erythro-4-Hydroxyglutamate + NADH + H+ (R04444, EC 1.2.1.88). Catalysed by 1-pyrroline-5-carboxylate dehydrogenase: BVH56_00245, BVH56_06585.
L-1-Pyrroline-3-hydroxy-5-carboxylate => L-erythro-4-Hydroxyglutamate. L-1-Pyrroline-3-hydroxy-5-carboxylate + NADP+ + 2 H2O <=> L-erythro-4-Hydroxyglutamate + NADPH + H+ (R04445, EC 1.2.1.88). Catalysed by 1-pyrroline-5-carboxylate dehydrogenase: BVH56_00245, BVH56_06585.

## Modules complete in this genome
Proline degradation, proline => glutamate (M00970)
Proline metabolism (M00972)
